EMBL GEMs Thalassotalea crassostreae LPB0090: Murein Recycling
Organism: Thalassotalea crassostreae LPB0090
27 reactions and 17 genes.
The model file names no subsystems; reactions are grouped by the subsystem or pathway that their identifiers have in BiGG, VMH, KEGG or MetaCyc, so a group may be only a fragment of its pathway.

1. L-alanyl-gamma-glutamate epimerase, EC 5.1.1.20
   L-alanine-D-glutamate ⇌ L-alanine-L-glutamate  (cytosol)

2. L-alanyl-gamma-L-glutamate peptidase, EC 3.4.13.18
   L-alanine-L-glutamate + H2O → L-Alanine + L-Glutamate  (cytosol)
   Genes: WP_068544319.1

3. Murein D,D-endopeptidase (murein4px4px4p) (periplasm)
   H2O + Three disacharide linked murein units (tetrapeptide crosslinked tetrapeptide (A2pm->D-ala) & tetrapeptide corsslinked tetrapeptide (A2pm->D-ala)) (middle of chain) → Three disacharide linked murein units (tetrapeptide crosslinked tetrapeptide (A2pm->D-ala), one uncrosslinked tetrapaptide) (middle of chain)  (periplasm)

4. Murein lytic transglycosylase (murein4px4p4p) (periplasm)
   Three disacharide linked murein units (tetrapeptide crosslinked tetrapeptide (A2pm->D-ala), one uncrosslinked tetrapaptide) (middle of chain) → N-Acetyl-D-glucosamine(anhydrous)N-Acetylmuramyl-tetrapeptide + Two disacharide linked murein units, tetrapeptide corsslinked tetrapeptide (A2pm->D-ala) (middle of chain)  (periplasm)
   Genes: WP_068544747.1 or WP_068546760.1 or WP_068547126.1 or WP_068547587.1

5. N-Acetyl-D-glucosamine(anhydrous)N-Acetylmuramyl-tetrapeptide amidase (periplasm)
   N-Acetyl-D-glucosamine(anhydrous)N-Acetylmuramyl-tetrapeptide + H2O → L-alanine-D-glutamate-meso-2,6-diaminoheptanedioate-D-alanine + N-Acetyl-D-glucosamine(anhydrous)N-Acetylmuramic acid  (periplasm)
   Genes: WP_068544390.1

6. GlcNAc-anhMurNAc transport in via proton symport (periplasm)
   N-Acetyl-D-glucosamine(anhydrous)N-Acetylmuramic acid [periplasm] + H+ [periplasm] → N-Acetyl-D-glucosamine(anhydrous)N-Acetylmuramic acid [cytosol] + H+ [cytosol]
   Genes: WP_068546074.1

7. N-Acetyl-D-glucosamine(anhydrous)N-Acetylmuramyl beta -1,4-N-acetylglucosaminidase
   N-Acetyl-D-glucosamine(anhydrous)N-Acetylmuramic acid + H2O → N-Acetyl-D-glucosamine + 1,6-anhydrous-N-Acetylmuramate  (cytosol)
   Genes: WP_068545269.1

8. N-acetylglucosamine kinase, EC 2.7.1.59
   N-Acetyl-D-glucosamine + ATP → N-Acetyl-D-glucosamine 6-phosphate + ADP + H+  (cytosol)

9. 1,6-anhydrous-N-Acetylmuramate kinase
   1,6-anhydrous-N-Acetylmuramate + ATP + H2O → N-acetylmuramate 6-phosphate + ADP + H+  (cytosol)
   Genes: WP_068545994.1

10. GlcNAc-anhMurNAc tetrapeptide transport in via proton symport (periplasm)
   N-Acetyl-D-glucosamine(anhydrous)N-Acetylmuramyl-tetrapeptide [periplasm] + H+ [periplasm] → N-Acetyl-D-glucosamine(anhydrous)N-Acetylmuramyl-tetrapeptide [cytosol] + H+ [cytosol]
   Genes: WP_068546074.1

11. N-Acetyl-D-glucosamine(anhydrous)N-Acetylmuramyl-tetrapeptide amidase
   N-Acetyl-D-glucosamine(anhydrous)N-Acetylmuramyl-tetrapeptide + H2O → L-alanine-D-glutamate-meso-2,6-diaminoheptanedioate-D-alanine + N-Acetyl-D-glucosamine(anhydrous)N-Acetylmuramic acid  (cytosol)
   Genes: WP_082897041.1

12. UDP-N-acetylmuramate:L-alanyl-gamma-D-glutamyl-meso-diaminopimelate-D-alanine ligase
   L-alanine-D-glutamate-meso-2,6-diaminoheptanedioate-D-alanine + ATP + UDP-N-acetylmuramate → ADP + H+ + Phosphate + UDP-N-acetylmuramoyl-L-alanyl-D-gamma-glutamyl-meso-2,6-diaminopimelate-D-alanine  (cytosol)
   Genes: WP_068545819.1

13. UDP-N-acetylmuramoyl-L-alanyl-D-gamma-glutamyl-meso-2,6-diaminopimelate-D-alanine L,D-carboxypeptidase
   H2O + UDP-N-acetylmuramoyl-L-alanyl-D-gamma-glutamyl-meso-2,6-diaminopimelate-D-alanine → D-Alanine + UDP-N-acetylmuramoyl-L-alanyl-D-gamma-glutamyl-meso-2,6-diaminopimelate  (cytosol)

14. N-Acetyl-D-glucosamine(anhydrous)N-Acetylmuramyl-tetrapeptide beta -1,4-N-acetylglucosaminidase
   N-Acetyl-D-glucosamine(anhydrous)N-Acetylmuramyl-tetrapeptide + H2O → N-Acetyl-D-glucosamine + 1,6-anhydrous-N-Acetylmuramyl-tetrapeptide  (cytosol)
   Genes: WP_068545269.1

15. Anhydrous-N-Acetylmuramyl-tetrapeptide amidase
   1,6-anhydrous-N-Acetylmuramyl-tetrapeptide + H2O → L-alanine-D-glutamate-meso-2,6-diaminoheptanedioate-D-alanine + 1,6-anhydrous-N-Acetylmuramate  (cytosol)
   Genes: WP_082897041.1

16. Murein D,D-endopeptidase (murein4px4p) (periplasm)
   H2O + Two disacharide linked murein units, tetrapeptide corsslinked tetrapeptide (A2pm->D-ala) (middle of chain) → Two linked disacharide tetrapeptide murein units (uncrosslinked, middle of chain)  (periplasm)

17. Murein lytic transglycosylase (murein4p4p) (periplasm)
   Two linked disacharide tetrapeptide murein units (uncrosslinked, middle of chain) → 2 N-Acetyl-D-glucosamine(anhydrous)N-Acetylmuramyl-tetrapeptide  (periplasm)
   Genes: WP_068544747.1 or WP_068546760.1 or WP_068547126.1 or WP_068547587.1

18. Murein L,D-endopeptidase (murein3px3p) (periplasm)
   H2O + Two disacharide linked murein units, tripeptide crosslinked tripeptide (A2pm->A2pm) (middle of chain) → Two linked disacharide tripeptide murein units (uncrosslinked, middle of chain)  (periplasm)
   Genes: WP_068544404.1 or WP_068544856.1 or WP_068545486.1 or WP_068545497.1 or WP_068546363.1 or WP_068546383.1

19. Murein lytic transglycosylase (murein3p3p) (periplasm)
   Two linked disacharide tripeptide murein units (uncrosslinked, middle of chain) → 2 N-Acetyl-D-glucosamine(anhydrous)N-Acetylmuramyl-tripeptide  (periplasm)
   Genes: WP_068544747.1 or WP_068546760.1 or WP_068547126.1 or WP_068547587.1

20. N-Acetyl-D-glucosamine(anhydrous)N-Acetylmuramyl-tripeptide amidase (periplasm)
   N-Acetyl-D-glucosamine(anhydrous)N-Acetylmuramyl-tripeptide + H2O → L-alanine-D-glutamate-meso-2,6-diaminoheptanedioate + N-Acetyl-D-glucosamine(anhydrous)N-Acetylmuramic acid  (periplasm)
   Genes: WP_068544390.1

21. GlcNAc-anhMurNAc tripeptide transport in via proton symport (periplasm)
   N-Acetyl-D-glucosamine(anhydrous)N-Acetylmuramyl-tripeptide [periplasm] + H+ [periplasm] → N-Acetyl-D-glucosamine(anhydrous)N-Acetylmuramyl-tripeptide [cytosol] + H+ [cytosol]
   Genes: WP_068546074.1

22. N-Acetyl-D-glucosamine(anhydrous)N-Acetylmuramyl-tripeptide amidase
   N-Acetyl-D-glucosamine(anhydrous)N-Acetylmuramyl-tripeptide + H2O → L-alanine-D-glutamate-meso-2,6-diaminoheptanedioate + N-Acetyl-D-glucosamine(anhydrous)N-Acetylmuramic acid  (cytosol)
   Genes: WP_082897041.1

23. UDP-N-acetylmuramate:L-alanyl-gamma-D-glutamyl-meso-diaminopimelate ligase
   L-alanine-D-glutamate-meso-2,6-diaminoheptanedioate + ATP + UDP-N-acetylmuramate → ADP + H+ + Phosphate + UDP-N-acetylmuramoyl-L-alanyl-D-gamma-glutamyl-meso-2,6-diaminopimelate  (cytosol)
   Genes: WP_068545819.1

24. N-Acetyl-D-glucosamine(anhydrous)N-Acetylmuramyl-tripeptide beta -1,4-N-acetylglucosaminidase
   N-Acetyl-D-glucosamine(anhydrous)N-Acetylmuramyl-tripeptide + H2O → N-Acetyl-D-glucosamine + 1,6-anhydrous-N-Acetylmuramyl-tripeptide  (cytosol)
   Genes: WP_068545269.1

25. Anhydrous-N-Acetylmuramyl-tripeptide amidase
   1,6-anhydrous-N-Acetylmuramyl-tripeptide + H2O → L-alanine-D-glutamate-meso-2,6-diaminoheptanedioate + 1,6-anhydrous-N-Acetylmuramate  (cytosol)
   Genes: WP_082897041.1

26. Murein L,D-endopeptidase (murein5px3p) (periplasm)
   H2O + Two disacharide linked murein units, pentapeptide corsslinked tripeptide (A2pm->A2pm) (middle of chain) → Two linked disacharide pentapeptide and tripeptide murein units (uncrosslinked, middle of chain)  (periplasm)
   Genes: WP_068544404.1 or WP_068544856.1 or WP_068545486.1 or WP_068545497.1 or WP_068546363.1 or WP_068546383.1

27. Murein lytic transglycosylase (murein4p3p) (periplasm)
   Two linked disacharide tetrapeptide and tripeptide murein units (uncrosslinked, middle of chain) → N-Acetyl-D-glucosamine(anhydrous)N-Acetylmuramyl-tripeptide + N-Acetyl-D-glucosamine(anhydrous)N-Acetylmuramyl-tetrapeptide  (periplasm)
   Genes: WP_068544747.1 or WP_068546760.1 or WP_068547126.1 or WP_068547587.1

Genes: WP_082897041.1, WP_068544390.1, WP_068545269.1, WP_068546074.1, WP_068545994.1, WP_068544319.1, WP_068544404.1, WP_068544856.1, WP_068545486.1, WP_068545497.1, WP_068546363.1, WP_068546383.1, WP_068544747.1, WP_068546760.1, WP_068547126.1, WP_068547587.1, WP_068545819.1